Organism: Brachyspira intermedia PWSA, genome GCF_000223215.1 (Spirochaetota); 3 of 8 orthologous groups of one pathway present.

- PdxB, 4-phosphoerythronate dehydrogenase (COG1052; EC 1.1.1.290): BINT_RS08895 (WP_234944374.1, 296 aa)
- dxs, Deoxyxylulose-5-phosphate synthase (COG1154; EC 2.2.1.7): BINT_RS09665 (WP_014488392.1, 617 aa)
- pdxK, Pyridoxal/pyridoxine/pyridoxamine kinase (COG2240; EC 2.7.1.35): BINT_RS05955 (WP_014487649.1, 271 aa)
Not found in this genome: pdxA (COG1995), pdxJ (COG0854), pdxH (COG0259), SNZ1 (COG0214), SNZ2 (COG0311)

Pathway or system: Pyridoxal phosphate biosynthesis.
